One subsystem of EMBL GEMs Sphingomonas wittichii RW1, a genome-scale metabolic model of Sphingomonas wittichii RW1: 4 reactions and 10 genes.
The model file names no subsystems; reactions are grouped by the subsystem or pathway that their identifiers have in BiGG, VMH, KEGG or MetaCyc, so a group may be only a fragment of its pathway.

1. Glycerol-3-phosphate dehydrogenase (FAD), EC 1.1.99.5
   FAD + Glycerol 3-phosphate => Dihydroxyacetone phosphate + FADH2  (cytosol)
   Genes: WP_012050399.1 or WP_012050718.1

2. Inositol 2-dehydrogenase, EC 1.1.1.18
   Myo-Inositol + NAD+ => H+ + NADH + 2-Inosose  (cytosol)
   Genes: WP_011952475.1 or WP_011952602.1

3. 3-oxoacid CoA-transferase (Succinyl-CoA: acetoacetate), EC 2.8.3.5
   Acetoacetate + Succinyl-CoA => Acetoacetyl-CoA + Succinate  (cytosol)
   Genes: WP_011950852.1 or WP_041380313.1 or (WP_011950852.1 and WP_011951804.1) or (WP_011950852.1 and WP_012050342.1) or (WP_011951803.1 and WP_011951804.1)

4. Pyruvate,phosphate dikinase., EC 2.7.9.1
   ATP + Phosphate + Pyruvate => AMP + H+ + Phosphoenolpyruvate + Diphosphate  (cytosol)
   Genes: WP_012051032.1

Subsystem: Central Metabolism